FAD biosynthesis in Acetobacter senegalensis

Class: Cofactor biosynthesis. Proteins placed by automatic annotation (unreviewed entries).

Sub-pathway: FAD from FMN
Step 1 of 1: FAD synthase (EC 2.7.7.2); riboflavin kinase (EC 2.7.1.26). Genes: ribF (ASN_415, A0A0U5FJ44)
  FMN + ATP + H(+) = FAD + diphosphate [RHEA:17237]
  riboflavin + ATP = FMN + ADP + H(+) [RHEA:14357]
